Regulation of leaf development

Organism: Oryza nivara
Source: Plant Reactome R-ONI-9627657; GO: leaf development (GO:0048366)

Inferred computationally, by protein orthology, from the curated rice pathway; names of forms and residue numbers follow that pathway's proteins.

Part of: Vegetative structure development
Child pathways:
- Trans-zeatin biosynthesis

Members (sub-pathways included) (1): ONIVA09G09320